Molybdopterin biosynthesis in Streptomyces nanshensis

Class: Cofactor biosynthesis. Proteins placed by automatic annotation (unreviewed entries).

Member: molybdopterin molybdotransferase (EC 2.10.1.1). Genes: AN218_08870 (A0A1E7L7Z9), AN221_30790 (A0A1E7LM89), AN221_11585 (A0A1E7LXM6)
  adenylyl-molybdopterin + molybdate = Mo-molybdopterin + AMP + H(+) [RHEA:35047]
Member: GTP 3',8-cyclase (EC 4.1.99.22). Genes: moaA (AN218_10120, A0A1E7L799), moaA (AN221_15625, A0A1E7LUA6)
  GTP + AH2 + S-adenosyl-L-methionine = (8S)-3',8-cyclo-7,8-dihydroguanosine 5'-triphosphate + 5'-deoxyadenosine + L-methionine + A + H(+) [RHEA:49576]
Member: cyclic pyranopterin monophosphate synthase (EC 4.6.1.17). Genes: moaC (AN221_30795, A0A1E7LLE0)
  (8S)-3',8-cyclo-7,8-dihydroguanosine 5'-triphosphate = cyclic pyranopterin phosphate + diphosphate [RHEA:49580]
Other members. Genes: AN218_08860 (A0A1E7L7X4), AN221_30810 (A0A1E7LLV0)
